Organism: Pollutimonas nitritireducens. Proteins placed by automatic annotation (unreviewed entries).

Sub-pathway: alpha-ribazole from 5,6-dimethylbenzimidazole
Step 1 of 2: nicotinate-nucleotide--dimethylbenzimidazole phosphoribosyltransferase (EC 2.4.2.21). Genes: cobT (CR155_18125, A0A2N4UBN1)
  5,6-dimethylbenzimidazole + nicotinate beta-D-ribonucleotide = alpha-ribazole 5'-phosphate + nicotinate + H(+) [RHEA:11196]

Pathway: alpha-ribazole biosynthesis (nucleoside biosynthesis) in Pollutimonas nitritireducens.
